Organism: Rattus norvegicus

Inferred computationally, by protein orthology, from the curated human pathway; names of forms and residue numbers follow that pathway's proteins.

Steps, following the curated links (steps without a link are placed after those that make their inputs):

Reaction 1: Heterodimerization of CEACAMs
Equation: 2 Ceacam1(35-526) => CEACAM heterodimer
Takes place in: plasma membrane
Where:
  CEACAM heterodimer = complex of 2 Ceacam1(35-526)
PMID: 17167768

Reaction 2: Integrin alpha5beta1 binds FN1 dimer
Equation: FN1 dimer [extracellular region] + Integrin alpha5beta1 [plasma membrane] + Mn2+ [extracellular region] => Integrin alpha5beta1:FN1 dimer [plasma membrane]
Positive regulators: CEACAM heterodimer [plasma membrane]
Where:
  FN1 dimer = complex of 2 FN1(32-2477)
  Integrin alpha5beta1 = complex of ITGB1, ITGA5(42-894) homologue A0A8I5YCC9
  Integrin alpha5beta1:FN1 dimer = complex of FN1 dimer, Integrin alpha5beta1, Mn2+
PMID: 17167768, 20690820, 19285555, 7587632, 12415008, 7626807, 8565074, 9159220, 2380248, 15721307, 8314844, 1532572, 10801899, 16258728, 1677003
Follows, from another pathway: FN1 dimerizes
Leads on, in another pathway, to: FN1 aggregation

Reaction 3: JAM2 binds JAM3
Equation: JAM2 + JAM3 => JAM2:JAM3
Takes place in: plasma membrane
Where:
  JAM2:JAM3 = complex of JAM2, JAM3
PMID: 16297198, 17525755
Leads to: step 4

Reaction 4: Integrin alpha4beta1 binds JAM2:JAM3
Equation: JAM2:JAM3 + ITGA4:ITGB1 => integrin alpha4beta1:JAM2:JAM3
Takes place in: plasma membrane
Inhibitors (-): ITGA4:ITGB1:natalizumab
Where:
  ITGA4:ITGB1 = complex of ITGB1, ITGA4
  integrin alpha4beta1:JAM2:JAM3 = complex of JAM2:JAM3, ITGA4:ITGB1
  ITGA4:ITGB1:natalizumab = complex of AN100226 (6591), ITGA4:ITGB1
PMID: 17525755, 12070135

Reaction 5: Integrin alphaLbeta2 (LFA-1) binds F11R (JAM-A)
Equation: Integrin alphaLbeta2 + F11R => Integrin alphaLbeta2:F11R
Takes place in: plasma membrane
Where:
  Integrin alphaLbeta2 = complex of ITGAL, ITGB2
  Integrin alphaLbeta2:F11R = complex of Integrin alphaLbeta2, F11R
PMID: 15528364, 11812992, 15681301, 17525755

Reaction 6: CD177 binds PECAM-1
Equation: CD177 + PECAM1 => PECAM1:CD177
Takes place in: plasma membrane
Where:
  PECAM1:CD177 = complex of CD177, PECAM1
PMID: 17116209, 17580308

Reaction 7: JAM2 dimerises
Equation: 2 JAM2 => JAM2 dimer
Takes place in: plasma membrane
Where:
  JAM2 dimer = complex of 2 JAM2
PMID: 17525755

Reaction 8: OLR1 binds to oxidized LDL
Equation: 2 OLR1 [plasma membrane] + LDL [extracellular region] => OLR1 bound to oxidized LDL [plasma membrane]
Where:
  LDL = complex of 670 CHOL, 1500 CHEST, APOB(28-4563), 690 PL, 170 TAGs
  CHOL = cholesterol
  CHEST = cholesteryl ester
  PL = phospholipid
  TAGs = triglyceride
  OLR1 bound to oxidized LDL = complex of 2 OLR1, LDL
PMID: 9693095, 9763524, 9052782, 15000751, 11256994

Reaction 9: CD84 homodimerises
Equation: 2 F1M0B5 => CD84 dimer
Takes place in: plasma membrane
Where:
  CD84 dimer = complex of 2 F1M0B5
PMID: 11564780, 17563375

Reaction 10: E-selectin binds E-selectin ligand
Equation: SELE + 2 SELE ligands => 2xSELE ligands:SELE
Takes place in: plasma membrane
Where:
  SELE ligands = any of GLG1, CD44, SPN, SELPLG
  2xSELE ligands:SELE = complex of SELE, 2 SELE ligands
PMID: 7538120, 8786319, 7509040, 21659548, 11402070, 12763924

Reaction 11: CD48 binds CD244
Equation: CD48 + CD244 (Cd244l1) => CD48:CD244
Takes place in: plasma membrane
Where:
  CD48:CD244 = complex of CD48, CD244 (Cd244l1)
PMID: 10764623, 16585556

Reaction 12: P-selectin binds P-selectin ligand
Equation: 2 SELPLG + Selectins => Selectins:2xSELPG
Takes place in: plasma membrane
Where:
  Selectins = any of ESAM, SELL, SELP, SELE
  Selectins:2xSELPG = complex of 2 SELPLG, Selectins
PMID: 14615387, 17322099, 7521878

Reaction 13: Integrin alphaXbeta2 binds JAM3
Equation: ITGAX:ITGB2 + JAM3 => Integrin alphaXbeta2:JAM3
Takes place in: plasma membrane
Where:
  ITGAX:ITGB2 = complex of ITGAX, ITGB2
  Integrin alphaXbeta2:JAM3 = complex of ITGAX:ITGB2, JAM3
PMID: 17625065, 12208882, 17525755

Reaction 14: MERTK receptor binds ligands (Gas6 or Protein S)
Equation: MERTK [plasma membrane] + TAM receptor ligands [extracellular region] => MERTK:MERKT ligands [plasma membrane]
Where:
  TAM receptor ligands = any of 11xCbxE-GAS6(39-678) (Gas6), 11xCbxE-PROS1
  11xCbxE-GAS6(39-678) (Gas6): with L-gamma-carboxyglutamic acid at 54, L-gamma-carboxyglutamic acid at 55, L-gamma-carboxyglutamic acid at 62, L-gamma-carboxyglutamic acid at 64, L-gamma-carboxyglutamic acid at 67, L-gamma-carboxyglutamic acid at 68, L-gamma-carboxyglutamic acid at 73, L-gamma-carboxyglutamic acid at 74, L-gamma-carboxyglutamic acid at 77, L-gamma-carboxyglutamic acid at 80, L-gamma-carboxyglutamic acid at 84
  11xCbxE-PROS1: with L-gamma-carboxyglutamic acid at 77, L-gamma-carboxyglutamic acid at 73, L-gamma-carboxyglutamic acid at 70, L-gamma-carboxyglutamic acid at 67, L-gamma-carboxyglutamic acid at 66, L-gamma-carboxyglutamic acid at 61, L-gamma-carboxyglutamic acid at 60, L-gamma-carboxyglutamic acid at 57, L-gamma-carboxyglutamic acid at 55, L-gamma-carboxyglutamic acid at 48, L-gamma-carboxyglutamic acid at 47
  MERTK:MERKT ligands = complex of MERTK, TAM receptor ligands
PMID: 17442946, 16737840, 17064312

Reaction 15: EPCAM binds itself to form homotypic cell adhesion
Equation: 2 EPCAM => EPCAM dimer
Takes place in: plasma membrane
Where:
  EPCAM dimer = complex of 2 EPCAM
PMID: 17600130, 9382878, 10606205, 8163559

Reaction 16: CXADR binds to AMICA1
Equation: CXADR + Jaml => CXADR bound to JAML
Takes place in: plasma membrane
Where:
  CXADR bound to JAML = complex of CXADR, Jaml
PMID: 15800062, 16904340

Reaction 17: TNFRSF10D binds TNFRSF10A or TNFRSF10B
Equation: 2 A0A0G2JZE1(56-386) + DR4,DR5 => DR4,5:DcR2
Takes place in: plasma membrane
Where:
  DR4,DR5 = any of A0A0G2JZE1(24-468), A0A0G2JZE1(56-440)
  DR4,5:DcR2 = any of TNFRSF10A:TNFRSF10D, TNFRSF10B:TNFRSF10D
  TNFRSF10A:TNFRSF10D = complex of A0A0G2JZE1(56-386), A0A0G2JZE1(24-468)
  TNFRSF10B:TNFRSF10D = complex of A0A0G2JZE1(56-386), A0A0G2JZE1(56-440)
PMID: 24764293, 9242610

Reaction 18: CD47 binds SIRP
Equation: CD47 + Sirpa(29-387) => CD47-binding SIRPs:CD47
Takes place in: plasma membrane
Where:
  CD47-binding SIRPs:CD47 = complex of CD47, Sirpa(29-387)
PMID: 16691243

Reaction 19: FCAMR binds IgA
Equation: FCAMR [plasma membrane] + 2xIgA:JCHAIN [extracellular region] => FCAMR:2xIgA:JCHAIN [plasma membrane]
Where:
  2xIgA:JCHAIN = complex of 2 IgA, JCHAIN
  IgA = complex of IgA Heavy Chain, Ig Antibody Light Chain
  IgA Heavy Chain = complex of Ig Heavy Chain V Region, Ghost homologue of Ig alpha C region
  Ig Heavy Chain V Region = any of Homologues of IgH heavy chain V-III region VH26 precursor, Homologues of Ig heavy chain V-I region EU, Homologues of IGHV1-2, M0RBD5, Homologues of Ig heavy chain V-II region NEWM, Homologues of Ig heavy chain V-II region OU, Homologues of Ig heavy chain V-III region BRO, Homologues of Ig heavy chain V-III region DOB, Homologues of Ig heavy chain V-II region ARH-77
  Homologues of IgH heavy chain V-III region VH26 precursor = any of ENSRNOG00000063707 homologue A0A8I5Y662, ENSRNOG00000064481 homologue A0A8I5Y9S1, ENSRNOG00000067603 homologue A0A8I6A6C3, ENSRNOG00000062915 homologue A0A8I6A938, IgH  heavy chain V-III region VH26 precursor homologue A0A8I6AD89, IgH  heavy chain V-III region VH26 precursor homologue A0A8I6AEB7, ENSRNOG00000063148 homologue A0A8I6AEV5, ENSRNOG00000066971 homologue A0A8I6AH36, ENSRNOG00000062682 homologue A0A8I6AKK2, IgH  heavy chain V-III region VH26 precursor homologue A0A8I6AM09, IgH  heavy chain V-III region VH26 precursor homologue A0A8I6AP25, ENSRNOG00000062976 homologue F1LYU3
  Homologues of Ig heavy chain V-I region EU = any of A0A8I5Y4D3, A0A8I5Y817, A0A8I5Y846, A0A8I5YB87, Ighl12, ENSRNOG00000064886 (Ighl12), ENSRNOG00000063549 (Ighv-ps3), A0A8I6A6W7, ENSRNOG00000062685, ENSRNOG00000062820, A0A8I6ADW6, ENSRNOG00000070415, A0A8I6AHX6, A0A8I6AI27, A0A8I6AIU4, A0A8I6AJQ0, ENSRNOG00000063713 homologue A0A8I6AKH5, A0A8I6ANR9, ENSRNOG00000064490 (LOC120093169), A0A8I6AUX9, A0A8I6G2R9, A0A8I6GB19, A0A8I6GB78, A0A8I6GB90, D3ZC54, D3ZCD6, D3ZWD9, F1LYM5, M0R692, M0RE02
  Homologues of IGHV1-2 = any of IGHV1-2, Ighl12, IGHV1-2 (Ighl12), IGHV1-2 (Ighv-ps3), IGHV1-2 (ENSRNOG00000062685), IGHV1-2 (ENSRNOG00000062820), IGHV1-2 (ENSRNOG00000070415), IGHV1-2 (LOC120093169), IGHV1-2 homologue D3ZC54, IGHV1-2 homologue D3ZCD6, IGHV1-2 homologue D3ZWD9, IGHV1-2 homologue F1LYM5, IGHV1-2 homologue M0R692, IGHV1-2 homologue M0RE02
  Homologues of Ig heavy chain V-II region NEWM = any of ENSRNOG00000069940, ENSRNOG00000063341, AABR07065781.1, AABR07065812.2
  Homologues of Ig heavy chain V-II region OU = any of AABR07065813.1, A0A0G2K980, ENSRNOG00000066926, ENSRNOG00000065191 (Ighl4), ENSRNOG00000065690, ENSRNOG00000067643, ENSRNOG00000070832 homologue A0A8I6GE36, D3ZMY4, M0RBD5
  Homologues of Ig heavy chain V-III region BRO = any of ENSRNOG00000063707 homologue A0A8I5Y662, ENSRNOG00000064481 homologue A0A8I5Y9S1, ENSRNOG00000067603 homologue A0A8I6A6C3, ENSRNOG00000062915 homologue A0A8I6A938, A0A8I6AD89, A0A8I6AEB7, ENSRNOG00000063148 homologue A0A8I6AEV5, ENSRNOG00000066971 homologue A0A8I6AH36, ENSRNOG00000062682 homologue A0A8I6AKK2, A0A8I6AM09, A0A8I6AP25, ENSRNOG00000062976 homologue F1LYU3
  Homologues of Ig heavy chain V-III region DOB = any of A0A8I6A583, A0A8I6A8M8, A0A8I6ALW9, ENSRNOG00000067897 homologue A0A8I6GIW0, ENSRNOG00000065283 homologue M0R7Q2, M0RCL7
  Homologues of Ig heavy chain V-II region ARH-77 = any of ENSRNOG00000069940, ENSRNOG00000063341, AABR07065781.1, AABR07065812.2
  Ig Antibody Light Chain = any of Immunoglobulin Kappa Light Chain, Immunoglobulin Lambda Light Chain
  Immunoglobulin Kappa Light Chain = complex of Ig Kappa Light Chain V Region, Homologues of IGKC
  Ig Kappa Light Chain V Region = any of IGKV4-1(21-?) homologue A0A8I6G8Z3, ENSRNOG00000070159, Homologues of IGKVA18(21-?), ENSRNOG00000064041, Homologues of Ig kappa chain V-I region AG, Homologues of Ig kappa chain V-I region BAN, A0A8I5ZQ09, Ig kappa chain V-I region Daudi homologue A0A8I5ZQ09, ENSRNOG00000064085, Ig kappa chain V-II region RPMI 6410 homologue A0A8I6AJ98, Igkvl13, Homologues of IGHV1-2, Homologues of IGKV2D-30
  Homologues of IGKVA18(21-?) = any of ENSRNOG00000066406 homologue A0A8I6AI41, ENSRNOG00000070812 homologue A0A8I6GHG7
  Homologues of Ig kappa chain V-I region AG = any of ENSRNOG00000069193 homologue A0A8I5ZN60, A0A8I6AA60
  Homologues of Ig kappa chain V-I region BAN = any of ENSRNOG00000066904 homologue A0A8I5Y735, A0A8I5Y7P7, A0A8I5ZMM5, ENSRNOG00000069193 homologue A0A8I5ZN60, A0A8I5ZNF0, A0A8I6A2E5, A0A8I6AA60, A0A8I6ACJ3, A0A8I6AFL1, ENSRNOG00000066072 (LOC108349283), A0A8I6AHX0, A0A8I6ANN1, ENSRNOG00000070810, D3ZPL2
  Homologues of IGKV2D-30 = any of A0A0G2JY98, A0A0G2K9Z5, A0A8I5Y9R1, A0A8I5ZTK7, ENSRNOG00000070192, ENSRNOG00000068499, ENSRNOG00000067679, A0A8I6AJ98, IGKV2D-30, ENSRNOG00000065564 homologue D3ZE08, IGKV2D-30 homologue F1LYF1, ENSRNOG00000066431 homologue M0RDZ5
  Homologues of IGKC = any of Iglc1(1-107), Igll1(1-107)
  Immunoglobulin Lambda Light Chain = complex of Ig Lambda Light Chain V Region, Homologues of IGLC1
  Ig Lambda Light Chain V Region = any of Homologues of Ig lambda chain V-IV region Bau, A0A8I6G5H1, A0A8I6A9W1
  Homologues of Ig lambda chain V-IV region Bau = any of AABR07034736.1 homologue A0A0G2JZS9, A0A8I5ZWR1, A0A8I6AAX0, A0A8I6B265, A0A8I6G5H1
  Homologues of IGLC1 = any of IGLC1, Igll1(1-106)
  FCAMR:2xIgA:JCHAIN = complex of FCAMR, 2xIgA:JCHAIN
PMID: 11779189

Reaction 20: ITGA4:ITGB1 binds natalizumab
Equation: AN100226 (6591) [extracellular region] + ITGA4:ITGB1 [plasma membrane] => ITGA4:ITGB1:natalizumab [plasma membrane]
PMID: 15293871, 15851719

Reaction 21: F11R dimerises
Equation: 2 F11R => F11R dimer
Takes place in: plasma membrane
Where:
  F11R dimer = complex of 2 F11R
PMID: 16783819, 17615384, 17505016, 17525755

Reaction 22: Platelet-derived TREM-1 ligand binds to TREM-1
Equation: TREM1 + Ligand to TREM-1 on the platelet membrane => TREM-1 bound to its ligand
Takes place in: plasma membrane
Where:
  TREM-1 bound to its ligand = complex of TREM1, Ligand to TREM-1 on the platelet membrane
PMID: 17452516, 18192027

Reaction 23: protein C -> activated protein C + protein C heavy chain activation peptide
Equation: PROCR:Protein C [plasma membrane] => PROCR:Activated protein C [plasma membrane] + PROC(200-211) [extracellular region]
Catalysed by: activated thrombin:thrombomodulin [plasma membrane], serine-type endopeptidase activity (active unit: activated thrombin (factor IIa)) (EC 3.4.21.-)
Positive regulators: Platelet Factor 4 [extracellular region]
Where:
  PROCR:Protein C = complex of PROCR, Protein C
  Protein C = complex of 8xCbxE-3D-PROC(43-197), PROC(200-461)
  8xCbxE-3D-PROC(43-197): with L-gamma-carboxyglutamic acid at 71, L-gamma-carboxyglutamic acid at 68, L-gamma-carboxyglutamic acid at 67, L-gamma-carboxyglutamic acid at 62, L-gamma-carboxyglutamic acid at 61, L-gamma-carboxyglutamic acid at 58, L-gamma-carboxyglutamic acid at 56, L-gamma-carboxyglutamic acid at 49, (2S,3R)-3-hydroxyaspartic acid at 113
  PROCR:Activated protein C = complex of PROCR, Activated protein C
  Activated protein C = complex of 8xCbxE-3D-PROC(43-197), Ca2+, PROC(212-461)
  activated thrombin:thrombomodulin = complex of THBD, activated thrombin (factor IIa)
  activated thrombin (factor IIa) = complex of F2(364-622), 6 Ca2+, F2(315-363)
  Platelet Factor 4 = any of PF4(32-101) (Pf4), PF4V1(31-104) (Pf4)
PMID: 468991, 15705565, 2538457
Follows, from another pathway: activated thrombin (factor IIa) + thrombomodulin -> activated thrombin:thrombomodulin; EPCR binds Protein C
Leads on, in another pathway, to: Activated protein C is released from PROCR

Reaction 24: CD74 binds MIF
Equation: CD74 trimer [plasma membrane] + MIF trimer [extracellular region] => MIF trimer:CD74 trimer [plasma membrane]
Where:
  CD74 trimer = complex of 3 CD74
  MIF trimer = complex of 3 MIF
  MIF trimer:CD74 trimer = complex of CD74 trimer, MIF trimer
PMID: 15576336, 12525254, 22110378, 11089976, 22959722, 19326434, 13947220, 16484589, 12796500, 17435771, 22014447, 11032394, 12782713, 9034724

Reaction 25: JAM3 dimerises
Equation: 2 JAM3 => JAM3 dimer
Takes place in: plasma membrane
Where:
  JAM3 dimer = complex of 2 JAM3
PMID: 17099249, 17525755

Members (sub-pathways included) (200): 6591, A0A0G2JY98, A0A0G2JZE1, A0A0G2JZS9, A0A0G2K980, A0A0G2K9Z5, A0A8I5Y4D3, A0A8I5Y662, A0A8I5Y735, A0A8I5Y7P7, A0A8I5Y817, A0A8I5Y846, A0A8I5Y9R1, A0A8I5Y9S1, A0A8I5YB87, A0A8I5YCC9, A0A8I5ZMM5, A0A8I5ZN60, A0A8I5ZNF0, A0A8I5ZQ09, A0A8I5ZTK7, A0A8I5ZWR1, A0A8I6A2E5, A0A8I6A583, A0A8I6A6C3, A0A8I6A6W7, A0A8I6A8M8, A0A8I6A938, A0A8I6A9W1, A0A8I6AA60, A0A8I6AAX0, A0A8I6ACJ3, A0A8I6AD89, A0A8I6ADW6, A0A8I6AEB7, A0A8I6AEV5, A0A8I6AFL1, A0A8I6AH36, A0A8I6AHX0, A0A8I6AHX6, A0A8I6AI27, A0A8I6AI41, A0A8I6AIU4, A0A8I6AJ98, A0A8I6AJF8, A0A8I6AJQ0, A0A8I6AKH5, A0A8I6AKK2, A0A8I6ALW9, A0A8I6AM09, A0A8I6ANN1, A0A8I6ANR9, A0A8I6AP25, A0A8I6AUX9, A0A8I6B265, A0A8I6G2R9, A0A8I6G5H1, A0A8I6G8Z3, A0A8I6GB19, A0A8I6GB78, A0A8I6GB90, A0A8I6GC23, A0A8I6GE36, A0A8I6GHG7, A0A8I6GIW0, AABR07065781.1, AABR07065812.2, AABR07065813.1, Angpt1, Angpt2, Angpt4, Apob, Atp1b1, Atp1b2, Atp1b3, Bsg, Cav1, Cd177, Cd244l1, Cd44, Cd47, Cd48, Cd74, Ceacam1, Cxadr, D3ZC54, D3ZCD6, D3ZE08, D3ZMY4, D3ZPL2, D3ZWD9, Dok2, ENSRNOG00000062685, ENSRNOG00000062820, ENSRNOG00000063341, ENSRNOG00000064041, ENSRNOG00000064085, ENSRNOG00000065690, ENSRNOG00000066926, ENSRNOG00000067643, ENSRNOG00000067679, ENSRNOG00000068499, ENSRNOG00000069940, ENSRNOG00000070159, ENSRNOG00000070192, ENSRNOG00000070415, ENSRNOG00000070810, Epcam, Esam, F11r, F1LYF1, F1LYM5, F1LYU3, F1M0B5, F2, Fcamr, Fn1, Fyn, Gas6, Glg1, Grb14, Grb2, Grb7, Hras, Ighl12, Ighl4, Ighv-ps3, Igkvl13, Iglc1, Igll1, Inpp5d, Itga3, Itga4, Itga6, Itgal, Itgav, Itgax, Itgb1, Itgb2, Itgb3, Jam2, Jam3, Jaml, Jchain, Kras, L1cam, LOC108349283, LOC120093169, Lck, Lyn, M0R692, M0R7Q2, M0RBD5, M0RCL7, M0RDZ5, M0RE02, Mag, Mertk, Mif, Mmp1b, Nras, Olr1, Pecam1, Pf4, Pik3ca, Pik3cb, Pik3r1, Pik3r2, Plcg1, Ppia, Ppil2, Proc, Procr, Pros1, Ptpn11, Ptpn6, Sele, Sell, Selp, Selplg, Shc1, Sirpa, Slc16a1, Slc16a3, Slc16a8, Slc3a2, Slc7a10, Slc7a11, Slc7a5, Slc7a6, Slc7a7, Slc7a8, Slc7a9, Sos1, Spn, Src, Tek, Thbd, Trem1, Yes1

Pathway: Cell surface interactions at the vascular wall
Reactome R-RNO-202733; GO: leukocyte migration (GO:0050900)

Parent pathway: Hemostasis
Child pathways:
- Tie2 Signaling
- PECAM1 interactions
- Basigin interactions

PMID: 14615387, 10798271, 8578462, 11282294, 16115029, 17525755